One subsystem of EMBL GEMs Arenimonas donghaensis DSM 18148 HO3 R19, a genome-scale metabolic model of Arenimonas donghaensis DSM 18148 HO3 R19: 54 reactions and 28 genes.
The model file names no subsystems; reactions are grouped by the subsystem or pathway that their identifiers have in BiGG, VMH, KEGG or MetaCyc, so a group may be only a fragment of its pathway.

1. Acyl-CoA dehydrogenase (butanoyl-CoA), EC 1.3.99.3
   Butanoyl-CoA + FAD <-> Crotonoyl-CoA + FADH2  (cytosol)
   Genes: WP_034220510.1 or WP_034222648.1 or WP_034222887.1 or WP_034223167.1 or WP_051924320.1

2. 3-hydroxyacyl-CoA dehydratase (3-hydroxybutanoyl-CoA), EC 4.2.1.55
   (S)-3-Hydroxybutanoyl-CoA <-> Crotonoyl-CoA + H2O  (cytosol)
   Genes: WP_034220421.1 or WP_034224023.1 or WP_034225963.1

3. Acyl-CoA dehydrogenase (hexanoyl-CoA), EC 1.3.99.3
   FAD + Hexanoyl-CoA (n-C6:0CoA) <-> FADH2 + Trans-Hex-2-enoyl-CoA  (cytosol)
   Genes: WP_034220510.1 or WP_034222648.1 or WP_034222887.1 or WP_034223167.1 or WP_051924320.1

4. 3-hydroxyacyl-CoA dehydratase (3-hydroxyhexanoyl-CoA), EC 4.2.1.74
   (S)-3-Hydroxyhexanoyl-CoA <-> H2O + Trans-Hex-2-enoyl-CoA  (cytosol)
   Genes: WP_034220421.1 or WP_034224023.1 or WP_034225963.1

5. Acyl-CoA dehydrogenase (octanoyl-CoA), EC 1.3.99.3
   FAD + Octanoyl-CoA (n-C8:0CoA) <-> FADH2 + Trans-Oct-2-enoyl-CoA  (cytosol)
   Genes: WP_034220510.1 or WP_034222648.1 or WP_034222887.1 or WP_034223167.1 or WP_051924320.1

6. 3-hydroxyacyl-CoA dehydratase (3-hydroxyoctanoyl-CoA), EC 4.2.1.74
   (S)-3-Hydroxyoctanoyl-CoA <-> H2O + Trans-Oct-2-enoyl-CoA  (cytosol)
   Genes: WP_034220421.1 or WP_034224023.1 or WP_034225963.1

7. Acyl-CoA dehydrogenase (dodecanoyl-CoA), EC 1.3.99.3
   Dodecanoyl-CoA (n-C12:0CoA) + FAD -> Trans-Dodec-2-enoyl-CoA + FADH2  (cytosol)
   Genes: WP_034220510.1 or WP_034222648.1 or WP_034222887.1 or WP_034223167.1 or WP_051924320.1

8. 3-hydroxyacyl-CoA dehydratase (3-hydroxydodecanoyl-CoA), EC 4.2.1.74
   (S)-3-Hydroxydodecanoyl-CoA <-> Trans-Dodec-2-enoyl-CoA + H2O  (cytosol)
   Genes: WP_034220421.1 or WP_034224023.1 or WP_034225963.1

9. Acyl-CoA dehydrogenase (tetradecanoyl-CoA), EC 1.3.99.3
   FAD + Tetradecanoyl-CoA (n-C14:0CoA) <-> FADH2 + Trans-Tetradec-2-enoyl-CoA  (cytosol)
   Genes: WP_034220510.1 or WP_034222648.1 or WP_034222887.1 or WP_034223167.1 or WP_051924320.1

10. 3-cis-2-trans-enoyl-CoA isomerase, EC 5.3.3.8
   Tetradecenoyl-CoA (n-C14:1CoA) <-> Trans-Tetradec-2-enoyl-CoA  (cytosol)
   Genes: WP_034221723.1 or WP_034225963.1

11. 3-hydroxyacyl-CoA dehydratase (3-hydroxytetradecanoyl-CoA), EC 4.2.1.74
   (S)-3-Hydroxytetradecanoyl-CoA <-> H2O + Trans-Tetradec-2-enoyl-CoA  (cytosol)
   Genes: WP_034220421.1 or WP_034224023.1 or WP_034225963.1

12. Acyl-CoA dehydrogenase (octadecanoyl-CoA)
   FAD + Stearoyl-CoA (n-C18:0CoA) <-> FADH2 + Trans-Octadec-2-enoyl-CoA  (cytosol)
   Genes: WP_034220510.1 or WP_034222648.1 or WP_034222887.1 or WP_034223167.1 or WP_051924320.1

13. 3-cis-2-trans-enoyl-CoA isomerase, EC 5.3.3.8
   Octadecenoyl-CoA (n-C18:1CoA) <-> Trans-Octadec-2-enoyl-CoA  (cytosol)
   Genes: WP_034221723.1 or WP_034225963.1

14. 3-hydroxyacyl-CoA dehydratase (3-hydroxyoctadecanoyl-CoA), EC 4.2.1.134
   (S)-3-Hydroxyoctadecanoyl-CoA <-> H2O + Trans-Octadec-2-enoyl-CoA  (cytosol)
   Genes: WP_034224023.1 or WP_034225963.1

15. 3-cis-2-trans-enoyl-CoA isomerase, EC 5.3.3.8
   Hexadecenoyl-CoA (n-C16:1CoA) <-> Trans-Hexadec-2-enoyl-CoA  (cytosol)
   Genes: WP_034221723.1 or WP_034225963.1

16. Acyl-CoA dehydrogenase (hexadecanoyl-CoA), EC 1.3.99.3
   FAD + Palmitoyl-CoA (n-C16:0CoA) <-> FADH2 + Trans-Hexadec-2-enoyl-CoA  (cytosol)
   Genes: WP_034220510.1 or WP_034222648.1 or WP_034222887.1 or WP_034223167.1 or WP_051924320.1

17. 3-hydroxyacyl-CoA dehydratase (3-hydroxyhexadecanoyl-CoA), EC 4.2.1.74
   (S)-3-Hydroxyhexadecanoyl-CoA <-> H2O + Trans-Hexadec-2-enoyl-CoA  (cytosol)
   Genes: WP_034220421.1 or WP_034224023.1 or WP_034225963.1

18. Acetyl-CoA C-acetyltransferase, EC 2.3.1.9
   2 Acetyl-CoA <-> Acetoacetyl-CoA + CoA  (cytosol)
   Genes: WP_034220331.1 or WP_034224231.1

19. 3-hydroxyacyl-CoA dehydrogenase (acetoacetyl-CoA), EC 1.1.1.35
   Acetoacetyl-CoA + H+ + NADH <-> (S)-3-Hydroxybutanoyl-CoA + NAD+  (cytosol)
   Genes: WP_034224023.1

20. 3-hydroxyacyl-CoA dehydrogenase (acetoacetyl-CoA), EC 1.1.1.35
   (S)-3-Hydroxybutanoyl-CoA + NAD+ -> Acetoacetyl-CoA + H+ + NADH  (cytosol)
   Genes: WP_034219910.1 or WP_034221723.1 or WP_034224023.1

21. 3-ketoacyl-CoA thiolase, EC 2.3.1.9
   Acetoacetyl-CoA + CoA -> 2 Acetyl-CoA  (cytosol)
   Genes: WP_034219934.1 or WP_034224231.1

22. Acetyl-CoA C-acyltransferase (butanoyl-CoA) (r), EC 2.3.1.9
   Acetyl-CoA + Butanoyl-CoA <-> 3-Oxohexanoyl-CoA + CoA  (cytosol)
   Genes: WP_034220331.1 or WP_034224231.1

23. 3-hydroxyacyl-CoA dehydrogenase (3-oxohexanoyl-CoA), EC 1.1.1.35
   3-Oxohexanoyl-CoA + H+ + NADH <-> (S)-3-Hydroxyhexanoyl-CoA + NAD+  (cytosol)
   Genes: WP_034220329.1 or WP_034224023.1

24. 3-hydroxyacyl-CoA dehydrogenase (3-oxohexanoyl-CoA), EC 1.1.1.35
   (S)-3-Hydroxyhexanoyl-CoA + NAD+ -> 3-Oxohexanoyl-CoA + H+ + NADH  (cytosol)
   Genes: WP_034219910.1 or WP_034221723.1 or WP_034224023.1

25. Acetyl-CoA C-acyltransferase (hexanoyl-CoA) (r), EC 2.3.1.9
   Acetyl-CoA + Hexanoyl-CoA (n-C6:0CoA) <-> 3-Oxooctanoyl-CoA + CoA  (cytosol)
   Genes: WP_034220331.1 or WP_034224231.1

26. 3-hydroxyacyl-CoA dehydrogenase (3-oxooctanoyl-CoA), EC 1.1.1.35
   3-Oxooctanoyl-CoA + H+ + NADH <-> (S)-3-Hydroxyoctanoyl-CoA + NAD+  (cytosol)
   Genes: WP_034220329.1 or WP_034224023.1

27. 3-hydroxyacyl-CoA dehydrogenase (3-oxooctanoyl-CoA), EC 1.1.1.35
   (S)-3-Hydroxyoctanoyl-CoA + NAD+ -> 3-Oxooctanoyl-CoA + H+ + NADH  (cytosol)
   Genes: WP_034219910.1 or WP_034221723.1 or WP_034224023.1

28. Acetyl-CoA C-acyltransferase (octanoyl-CoA) (r), EC 2.3.1.9
   Acetyl-CoA + Octanoyl-CoA (n-C8:0CoA) <-> 3-Oxodecanoyl-CoA + CoA  (cytosol)
   Genes: WP_034220331.1 or WP_034224231.1

29. 3-hydroxyacyl-CoA dehydrogenase (3-oxodecanoyl-CoA), EC 1.1.1.35
   3-Oxodecanoyl-CoA + H+ + NADH <-> (S)-3-Hydroxydecanoyl-CoA + NAD+  (cytosol)
   Genes: WP_034220329.1 or WP_034224023.1

30. 3-hydroxyacyl-CoA dehydratase (3-hydroxydecanoyl-CoA), EC 4.2.1.74
   (S)-3-Hydroxydecanoyl-CoA <-> Trans-Dec-2-enoyl-CoA + H2O  (cytosol)
   Genes: WP_034220421.1 or WP_034224023.1 or WP_034225963.1

31. Acyl-CoA dehydrogenase (decanoyl-CoA), EC 1.3.99.3
   Decanoyl-CoA (n-C10:0CoA) + FAD <-> Trans-Dec-2-enoyl-CoA + FADH2  (cytosol)
   Genes: WP_034220510.1 or WP_034222648.1 or WP_034222887.1 or WP_034223167.1 or WP_051924320.1

32. 3-hydroxyacyl-CoA dehydrogenase (3-oxodecanoyl-CoA), EC 1.1.1.35
   (S)-3-Hydroxydecanoyl-CoA + NAD+ -> 3-Oxodecanoyl-CoA + H+ + NADH  (cytosol)
   Genes: WP_034219910.1 or WP_034221723.1 or WP_034224023.1

33. Acetyl-CoA C-acyltransferase (dodecanoyl-CoA) (r), EC 2.3.1.9
   Acetyl-CoA + Dodecanoyl-CoA (n-C12:0CoA) <-> 3-Oxotetradecanoyl-CoA + CoA  (cytosol)
   Genes: WP_034220331.1 or WP_034224231.1

34. 3-hydroxyacyl-CoA dehydrogenase (3-oxotetradecanoyl-CoA), EC 1.1.1.35
   3-Oxotetradecanoyl-CoA + H+ + NADH <-> (S)-3-Hydroxytetradecanoyl-CoA + NAD+  (cytosol)
   Genes: WP_034220329.1 or WP_034224023.1

35. 3-hydroxyacyl-CoA dehydrogenase (3-oxotetradecanoyl-CoA), EC 1.1.1.35
   (S)-3-Hydroxytetradecanoyl-CoA + NAD+ -> 3-Oxotetradecanoyl-CoA + H+ + NADH  (cytosol)
   Genes: WP_034219910.1 or WP_034221723.1 or WP_034224023.1

36. Acetyl-CoA C-acyltransferase (tetradecanoyl-CoA) (r), EC 2.3.1.9
   Acetyl-CoA + Tetradecanoyl-CoA (n-C14:0CoA) <-> 3-Oxohexadecanoyl-CoA + CoA  (cytosol)
   Genes: WP_034220331.1 or WP_034224231.1

37. 3-hydroxyacyl-CoA dehydrogenase (3-oxohexadecanoyl-CoA), EC 1.1.1.35
   3-Oxohexadecanoyl-CoA + H+ + NADH <-> (S)-3-Hydroxyhexadecanoyl-CoA + NAD+  (cytosol)
   Genes: WP_034220329.1 or WP_034224023.1

38. 3-hydroxyacyl-CoA dehydrogenase (3-oxohexadecanoyl-CoA), EC 1.1.1.35
   (S)-3-Hydroxyhexadecanoyl-CoA + NAD+ -> 3-Oxohexadecanoyl-CoA + H+ + NADH  (cytosol)
   Genes: WP_034219910.1 or WP_034221723.1 or WP_034224023.1

39. Acetyl-CoA acyltransferase (hexadecanoyl-CoA), (r)
   3-Oxooctadecanoyl-CoA + CoA <-> Acetyl-CoA + Palmitoyl-CoA (n-C16:0CoA)  (cytosol)
   Genes: WP_034224231.1

40. Acetyl-CoA carboxylase, EC 6.4.1.2
   Acetyl-CoA + ATP + Bicarbonate -> ADP + H+ + Malonyl-CoA + Phosphate  (cytosol)
   Genes: WP_034221196.1 and WP_034221199.1 and WP_034223821.1 and WP_034225708.1

41. Malonyl-CoA-ACP transacylase, EC 2.3.1.86
   Acyl carrier protein + Malonyl-CoA <-> CoA + Malonyl-[acyl-carrier protein]  (cytosol)
   Genes: WP_034221061.1 or (WP_034221058.1 and WP_034221061.1)

42. Fatty acid biosynthesis (n-C12:0)
   Acetoacetyl-ACP + 14 H+ + 4 Malonyl-[acyl-carrier protein] + 10 NADPH -> 4 Acyl carrier protein + 4 CO2 + Dodecanoyl-ACP (n-C12:0ACP) + 5 H2O + 10 NADP+  (cytosol)
   Genes: (WP_034220221.1 and WP_034221060.1 and WP_034225723.1 and WP_034226083.1) or (WP_034221060.1 and WP_034225723.1 and WP_034226083.1 and WP_084695869.1)

43. Acetyl-CoA ACP transacylase, EC 2.3.1.86
   Acyl carrier protein + Acetyl-CoA <-> Acetyl-ACP + CoA  (cytosol)
   Genes: WP_034220216.1 or WP_034221064.1 or WP_034222781.1 or WP_084695869.1 or (WP_034221058.1 and WP_034221064.1)

44. Beta-ketoacyl-ACP synthase, EC 2.3.1.86
   Acetyl-ACP + H+ + Malonyl-[acyl-carrier protein] -> Acyl carrier protein + Acetoacetyl-ACP + CO2  (cytosol)
   Genes: WP_034220216.1 or WP_034220221.1 or WP_034221064.1 or WP_034222781.1 or WP_084695869.1

45. Fatty acid biosynthesis (n-C14:0)
   Acetoacetyl-ACP + 17 H+ + 5 Malonyl-[acyl-carrier protein] + 12 NADPH -> 5 Acyl carrier protein + 5 CO2 + 6 H2O + Myristoyl-ACP (n-C14:0ACP) + 12 NADP+  (cytosol)
   Genes: (WP_034220221.1 and WP_034221060.1 and WP_034225723.1 and WP_034226083.1) or (WP_034221060.1 and WP_034225723.1 and WP_034226083.1 and WP_084695869.1)

46. Fatty acid biosynthesis (n-C16:0)
   Acetoacetyl-ACP + 20 H+ + 6 Malonyl-[acyl-carrier protein] + 14 NADPH -> 6 Acyl carrier protein + 6 CO2 + 7 H2O + 14 NADP+ + Palmitoyl-ACP (n-C16:0ACP)  (cytosol)
   Genes: (WP_034220221.1 and WP_034221060.1 and WP_034225723.1 and WP_034226083.1) or (WP_034221060.1 and WP_034225723.1 and WP_034226083.1 and WP_084695869.1)

47. 3-hydroxy-myristoyl-ACP synthesis
   Dodecanoyl-ACP (n-C12:0ACP) + 2 H+ + Malonyl-[acyl-carrier protein] + NADPH -> (R)-3-Hydroxytetradecanoyl-[acyl-carrier protein] + Acyl carrier protein + CO2 + NADP+  (cytosol)
   Genes: (WP_034220221.1 and WP_034221060.1) or (WP_034221060.1 and WP_084695869.1)

48. Beta-ketoacyl-ACP synthase (2), EC 2.3.1.180
   Acetyl-CoA + H+ + Malonyl-[acyl-carrier protein] -> Acetoacetyl-ACP + CO2 + CoA  (cytosol)
   Genes: WP_034220216.1 or WP_034221064.1 or WP_084695869.1

49. Malonyl-ACP decarboxylase, EC 4.1.1.87
   H+ + Malonyl-[acyl-carrier protein] -> Acetyl-ACP + CO2  (cytosol)
   Genes: WP_034220216.1 or WP_034220221.1 or WP_034221064.1 or WP_034222781.1 or WP_084695869.1

50. Acetyl-CoA C-acyltransferase (decanoyl-CoA) (r), EC 2.3.1.9
   3-Oxododecanoyl-CoA + CoA -> Acetyl-CoA + Decanoyl-CoA (n-C10:0CoA)  (cytosol)
   Genes: WP_034220331.1 or WP_034224231.1

51. 3-hydroxyacyl-CoA dehydrogenase (3-oxododecanoyl-CoA), EC 1.1.1.35
   3-Oxododecanoyl-CoA + H+ + NADH <-> (S)-3-Hydroxydodecanoyl-CoA + NAD+  (cytosol)
   Genes: WP_034220329.1 or WP_034224023.1

52. 3-hydroxyacyl-CoA dehydrogenase (3-oxododecanoyl-CoA), EC 1.1.1.35
   (S)-3-Hydroxydodecanoyl-CoA + NAD+ -> 3-Oxododecanoyl-CoA + H+ + NADH  (cytosol)
   Genes: WP_034219910.1 or WP_034221723.1 or WP_034224023.1

53. 3-hydroxyacyl-CoA dehydrogenase (3-oxooctadecanoyl-CoA), peroxisomal, EC 1.1.1.35
   3-Oxooctadecanoyl-CoA + H+ + NADH <-> (S)-3-Hydroxyoctadecanoyl-CoA + NAD+  (cytosol)
   Genes: WP_034224023.1

54. 3-hydroxyacyl-CoA dehydrogenase (3-oxooctadecanoyl-CoA), EC 1.1.1.35
   (S)-3-Hydroxyoctadecanoyl-CoA + NAD+ -> 3-Oxooctadecanoyl-CoA + H+ + NADH  (cytosol)
   Genes: WP_034221723.1 or WP_034224023.1

Subsystem: Membrane Lipid Metabolism